Organism: Stigmatella aurantiaca DW43-1, genome GCF_000165485.1 (Myxococcota); 7 of 12 orthologous groups of one pathway present.

- CpaB, Flp/Tad pilus assembly protein CpaB/RcpC (COG3745): STAUR_RS26740 (WP_002615108.1, 270 aa)
- CpaC, Flp/Tad pilus assembly secretin CpaC/RcpA (COG4964): STAUR_RS24525 (WP_002618458.1, 485 aa)
- CpaF, Flp/Tad pilus assembly ATPase CpaF/TadA (COG4962): STAUR_RS24520 (WP_002618459.1, 598 aa), STAUR_RS37005 (WP_037582912.1, 584 aa)
- TadB, Flp/Tad pilus assembly platform protein TadB (COG4965): STAUR_RS26735 (WP_013376794.1, 281 aa)
- TadC, Flp/Tad pilus assembly platform protein TadC (COG2064): STAUR_RS26730 (WP_013376793.1, 296 aa)
- TadD, Flp/Tad pilus assembly pilotin TadD, contains TPR repeats (COG5010): STAUR_RS09020 (WP_013374890.1, 1222 aa), STAUR_RS09620 (WP_002613412.1, 1091 aa), STAUR_RS13385 (WP_013375392.1, 1199 aa), STAUR_RS29210 (WP_002614087.1, 333 aa), STAUR_RS36050 (WP_002611693.1, 377 aa), STAUR_RS37555 (WP_013377945.1, 492 aa), STAUR_RS47015 (WP_002613114.1, 442 aa)
- TadE, Flp/Tad pilus assembly protein TadE/TadG (TadG includes C-terminal von Willebrand factor A (vWFA) domain) (COG4961): STAUR_RS05235 (WP_013374477.1, 253 aa), STAUR_RS26765 (WP_013376798.1, 393 aa), STAUR_RS26775 (WP_013376800.1, 322 aa), STAUR_RS41105 (WP_002613608.1, 253 aa)
Not found in this genome: CpaA (COG4960), CpaE (COG4963), Flp (COG3847), RcpB (COG6008), TadF (COG6007)

Pathway or system: Flp/Tad pili.
